Protein biosynthesis > organelle machinery > plastidial ribosome > small ribosomal subunit proteome > component psRPS16
Setaria italica, MapMan bin assignment (PLAZA 5.0)

Identifier: 17.7.2.2.16
Parent bin: Protein biosynthesis > organelle machinery > plastidial ribosome > small ribosomal subunit proteome

Genes assigned to this bin (2):
- Seita.J018100
- Seita.4G173900
